L-methionine biosynthesis via salvage pathway in Thomasclavelia ramosa DSM 1402

Class: Amino-acid biosynthesis. Proteins placed by automatic annotation (unreviewed entries).

Other members. Genes: mtnN (CLORAM_02531, B0N7E8)
